# Hpse
Organism: Mus musculus (translated from human by orthology)
Identifier: Q6YGZ1
Protein name: Heparanase

Regulation collected from pathway and interaction resources:
Signalling regulators without a cited paper, each activates Hpse: Egr1, Mmp2 [Wang]
Signalling regulators without a cited paper, each inhibits Hpse: Plau [Wang]
Egr1 (Early growth response protein 1) induces transcription of Hpse [ExTRI, Pavlidis2021, SIGNOR, TRRUST, DoRothEA confidence D; PMID 14522979, 15709168, 16007175, 16093249, 16901744, 17656651, 20403028, 22106160]
Nfkb1 (Nuclear factor NF-kappa-B p105 subunit) induces transcription of Hpse [ExTRI, TRRUST, DoRothEA confidence D; PMID 14558943, 17715045, 22001963]
Rela (Transcription factor p65) induces transcription of Hpse [ExTRI, TRRUST, DoRothEA confidence D; PMID 14558943, 17715045, 22001963]
Pou4f1 (POU domain, class 4, transcription factor 1) induces transcription of Hpse [TRRUST, DoRothEA confidence D; PMID 16112651]
Binding partners, no direction known: Hpse [HINT, HPRD; PMID 26575439, 28581485, 33073275, 35382258, 35881786, 36368497, 36453606, 36533564, 37368361, 37660465, 38118176, 12927802]